Organism: Exidia glandulosa HHB12029. Proteins placed by automatic annotation (unreviewed entries).

Member: tRNA carboxymethyluridine synthase (EC 2.3.1.311). Genes: EXIGLDRAFT_714632 (A0A165KEG9)
  uridine(34) in tRNA + acetyl-CoA + S-adenosyl-L-methionine + H2O = 5-(carboxymethyl)uridine(34) in tRNA + 5'-deoxyadenosine + L-methionine + CoA + 2 H(+) [RHEA:61020]
Other members. Genes: EXIGLDRAFT_729486 (A0A165CJM4), EXIGLDRAFT_684445 (A0A165CPC8), EXIGLDRAFT_590805 (A0A165IK78), EXIGLDRAFT_525604 (A0A165IZE9), URM1 (EXIGLDRAFT_739631, A0A165K9V8), UBA4 (EXIGLDRAFT_829051, A0A165Q0W3), NCS2 (EXIGLDRAFT_759644, A0A165Q161), EXIGLDRAFT_725824 (A0A165QBY0), EXIGLDRAFT_663354 (A0A165QR41), NCS6 (EXIGLDRAFT_758694, A0A165R2H0), EXIGLDRAFT_759252 (A0A166BRA7), URM1 (EXIGLDRAFT_689033, A0A166NHW4)

Pathway: 5-methoxycarbonylmethyl-2-thiouridine-tRNA biosynthesis (trna modification) in Exidia glandulosa HHB12029.
